Organism: Ananas comosus
Source: MapMan bin assignment (PLAZA 5.0)

Genes assigned to this bin (1):
- LOC109707544 (anaphase-promoting complex subunit 8)

MapMan bin: Cell cycle organisation > mitosis and meiosis > metaphase to anaphase transition > Anaphase-Promoting Complex/Cyclosome (APC/C)-dependent ubiquitination > APC/C E3 ubiquitin protein ligase complex > arc lamp subcomplex > component APC8
Identifier: 13.3.3.1.1.2.4
Parent bin: Cell cycle organisation > mitosis and meiosis > metaphase to anaphase transition > Anaphase-Promoting Complex/Cyclosome (APC/C)-dependent ubiquitination > APC/C E3 ubiquitin protein ligase complex > arc lamp subcomplex
